EMBL GEMs Salinarimonas rosea DSM 21201: Glycerolipid metabolism
Organism: Salinarimonas rosea DSM 21201
3 reactions and 3 genes.
The model file names no subsystems; reactions are grouped by the subsystem or pathway that their identifiers have in BiGG, VMH, KEGG or MetaCyc, so a group may be only a fragment of its pathway.

1. Alcohol dehydrogenase  glycerol  NADP, EC 1.1.1.72
   D-Glyceraldehyde + H+ + Nicotinamide adenine dinucleotide phosphate - reduced → Glycerol + Nicotinamide adenine dinucleotide phosphate  (cytosol)
   Genes: WP_029031006.1

2. Dihydroxyacetone kinase, EC 2.7.1.29
   ATP + Dihydroxyacetone → ADP + Dihydroxyacetone phosphate + H+  (cytosol)
   Genes: WP_029032684.1

3. D-Glyceraldehyde dehydrogenase, EC 1.2.1.3
   D-Glyceraldehyde + H2O + Nicotinamide adenine dinucleotide → (R)-Glycerate + 2 H+ + Nicotinamide adenine dinucleotide - reduced  (cytosol)
   Genes: WP_029030674.1

Genes: WP_029031006.1, WP_029032684.1, WP_029030674.1